Isomerases: intramolecular oxidoreductases (EC 5.3) in the metabolic network rhea_KLEP7 of Klebsiella pneumoniae subsp. pneumoniae (strain ATCC 700721 / MGH 78578)

- isopentenyl-diphosphate Delta-isomerase: dimethylallyl diphosphate <=> isopentenyl diphosphate [generic compartment 1]. Genes: KPN78578_32530. EC 5.3.3.2
- 1-(5-phosphoribosyl)-5-[(5-phosphoribosylamino)methylideneamino]imidazole-4-carboxamide isomerase: 1-(5-phospho-beta-D-ribosyl)-5-[(5-phospho-beta-D-ribosylamino)methylideneamino]imidazole-4-carboxamide <=> 5-[(5-phospho-1-deoxy-D-ribulos-1-ylimino)methylamino]-1-(5-phospho-beta-D-ribosyl)imidazole-4-carboxamide [generic compartment 1]. Genes: KPN78578_24370. EC 5.3.1.16
- (4S)-4-hydroxy-5-phosphooxypentane-2,3-dione isomerase: (2S)-2-hydroxy-3,4-dioxopentyl phosphate <=> 3-hydroxy-2,4-dioxopentyl phosphate [generic compartment 1]. Genes: KPN78578_34730. EC 5.3.1.32
- L-rhamnose isomerase: L-rhamnulose <=> L-rhamnopyranose [generic compartment 1]. Genes: KPN78578_41670. EC 5.3.1.14
- trans-2-decenoyl-[acyl-carrier-protein] isomerase: (2E)-decenoyl-[ACP] <=> (3Z)-decenoyl-[ACP] [generic compartment 1]. Genes: KPN78578_09580. EC 5.3.3.14
- D-sedoheptulose-7-phosphate isomerase: D-glycero-alpha-D-manno-heptose 7-phosphate + D-glycero-beta-D-manno-heptose 7-phosphate <=> 2 D-sedoheptulose 7-phosphate [generic compartment 1]. Genes: KPN78578_02280. EC 5.3.1.28
- Delta(3)-Delta(2)-enoyl-CoA isomerase: a 4-saturated (2E)-enoyl-CoA <=> a (3Z)-enoyl-CoA [generic compartment 1]. Genes: KPN78578_42840. EC 5.3.3.8
- S-methyl-5-thioribose-1-phosphate isomerase: 5-(methylsulfanyl)-alpha-D-ribose 1-phosphate <=> 5-(methylsulfanyl)-D-ribulose 1-phosphate [generic compartment 1]. Genes: KPN78578_06160. EC 5.3.1.23
- L-fucose isomerase: L-fuculose <=> alpha-L-fucose [generic compartment 1]. Genes: KPN78578_30930. EC 5.3.1.25
- Delta(3)-Delta(2)-enoyl-CoA isomerase: a 4-saturated (2E)-enoyl-CoA <=> a (3E)-enoyl-CoA [generic compartment 1]. Genes: KPN78578_42840. EC 5.3.3.8
- glucose-6-phosphate isomerase: alpha-D-glucose 6-phosphate <=> beta-D-fructose 6-phosphate [generic compartment 1]. Genes: KPN78578_43440. EC 5.3.1.9
- ribose-5-phosphate isomerase: aldehydo-D-ribose 5-phosphate <=> D-ribulose 5-phosphate [generic compartment 1]. Genes: KPN78578_32850. EC 5.3.1.6
- L-arabinose isomerase: beta-L-arabinopyranose <=> L-ribulose [generic compartment 1]. Genes: KPN78578_00600. EC 5.3.1.4
